Organism: Solanum tuberosum
Source: MapMan bin assignment (Mercator4 v7, UniTato)

Genes assigned to this bin (2):
- Soltu.DM.11G011900
- Soltu.DM.04G024830

MapMan bin: Nucleotide metabolism > purines > ribonucleotide (RN) anabolism > aminoimidazole RN synthetase *(PUR5)
Identifier: 6.1.1.5
Parent bin: Nucleotide metabolism > purines > ribonucleotide (RN) anabolism
